Adenosylcobalamin biosynthesis in Bacteroides intestinalis

Class: Cofactor biosynthesis. Proteins placed by automatic annotation (unreviewed entries).

Sub-pathway: cob(II)yrinate a,c-diamide from sirohydrochlorin (anaerobic route)
Step 6 of 10: cobalt-precorrin-5B (C(1))-methyltransferase (EC 2.1.1.195). Genes: cbiD (EAJ06_16875, A0A415AQD9)
  Co-precorrin-5B + S-adenosyl-L-methionine = Co-precorrin-6A + S-adenosyl-L-homocysteine [RHEA:26285]

Sub-pathway: adenosylcobalamin from cob(II)yrinate a,c-diamide
Step 2 of 7: corrinoid adenosyltransferase (EC 2.5.1.17). Genes: EAJ06_01040 (A0A3E4IQC7), EAJ06_16810 (A0A3E4KTN3)
  2 cob(II)yrinate a,c diamide + reduced [electron-transfer flavoprotein] + 2 ATP = 2 adenosylcob(III)yrinate a,c-diamide + 2 triphosphate + oxidized [electron-transfer flavoprotein] + 3 H(+) [RHEA:11528]
  2 cob(II)alamin + reduced [electron-transfer flavoprotein] + 2 ATP = 2 adenosylcob(III)alamin + 2 triphosphate + oxidized [electron-transfer flavoprotein] + 3 H(+) [RHEA:28671]
Step 5 of 7: adenosylcobinamide-phosphate guanylyltransferase (EC 2.7.7.62); adenosylcobinamide kinase (EC 2.7.1.156). Genes: EAJ06_16745 (A0A4Q5HCG6)
  adenosylcob(III)inamide phosphate + GTP + H(+) = adenosylcob(III)inamide-GDP + diphosphate [RHEA:22712]
  adenosylcob(III)inamide + GTP = adenosylcob(III)inamide phosphate + GDP + H(+) [RHEA:15765]
  adenosylcob(III)inamide + ATP = adenosylcob(III)inamide phosphate + ADP + H(+) [RHEA:15769]
Step 7 of 7: adenosylcobinamide-GDP ribazoletransferase (EC 2.7.8.26). Genes: cobS (EAJ06_16755, A0A415NEH0)
  alpha-ribazole + adenosylcob(III)inamide-GDP = adenosylcob(III)alamin + GMP + H(+) [RHEA:16049]
  alpha-ribazole 5'-phosphate + adenosylcob(III)inamide-GDP = adenosylcob(III)alamin 5'-phosphate + GMP + H(+) [RHEA:23560]

Not placed at a step:
Other members. Genes: cobD (EAJ06_16775, A0A3E4IP95), cobQ (EAJ06_16785, A0A415AQD3), cobJ (EAJ06_16860, A0A415NEH3), cbiE (EAJ06_16865, A0A4Q5HAM9)
